# GSMUA_Achr5G10250_001 targets (part 2 of 11)

Organism: Musa acuminata
Source: PlantRegMap
Method: promoter scan with the factor's binding motif, no further support

Genes with the motif in their promoter, continued:
GSMUA_Achr8G05220_001, GSMUA_Achr10G31530_001, GSMUA_AchrUn_randomG04800_001, GSMUA_Achr7G04630_001, GSMUA_Achr9G07360_001, GSMUA_Achr8G24020_001, GSMUA_Achr6G10240_001, GSMUA_Achr8G09370_001, GSMUA_Achr9G26880_001, GSMUA_Achr8G04020_001, GSMUA_Achr3G15920_001, GSMUA_Achr9G24420_001, GSMUA_Achr9G28490_001, GSMUA_Achr1G12450_001, GSMUA_Achr8G24320_001, GSMUA_Achr5G25410_001, GSMUA_Achr3G08340_001, GSMUA_Achr6G24810_001, GSMUA_Achr9G29720_001, GSMUA_Achr2G06310_001, GSMUA_Achr8G06980_001, GSMUA_Achr3G20960_001, GSMUA_Achr10G12430_001, GSMUA_Achr8G31180_001, GSMUA_Achr7G04290_001,
GSMUA_Achr11G22710_001, GSMUA_Achr3G27710_001, GSMUA_Achr10G21520_001, GSMUA_Achr9G10900_001, GSMUA_Achr6G34070_001, GSMUA_Achr4G05000_001, GSMUA_AchrUn_randomG20090_001, GSMUA_Achr1G13970_001, GSMUA_Achr9G19690_001, GSMUA_Achr5G02090_001, GSMUA_Achr2G19270_001, GSMUA_Achr9G07570_001, GSMUA_Achr2G15600_001, GSMUA_Achr4G21830_001, GSMUA_Achr8G00060_001, GSMUA_Achr8G12680_001, GSMUA_Achr4G24310_001, GSMUA_Achr7G04890_001, GSMUA_Achr8G04890_001, GSMUA_Achr4G14160_001, GSMUA_Achr6G15900_001, GSMUA_Achr9G12950_001, GSMUA_Achr4G27630_001, GSMUA_Achr8G08890_001, GSMUA_AchrUn_randomG13110_001,
GSMUA_Achr6G35590_001, GSMUA_AchrUn_randomG11290_001, GSMUA_AchrUn_randomG11632_001, GSMUA_Achr9G15520_001, GSMUA_AchrUn_randomG01280_001, GSMUA_Achr11G17290_001, GSMUA_Achr8G28760_001, GSMUA_AchrUn_randomG19900_001, GSMUA_Achr6G08640_001, GSMUA_Achr4G24330_001, GSMUA_Achr9G29230_001, GSMUA_Achr8G20990_001, GSMUA_Achr4G18510_001, GSMUA_Achr10G28000_001, GSMUA_Achr10G06730_001, GSMUA_Achr6G00250_001, GSMUA_Achr4G05510_001, GSMUA_Achr1G09402_001, GSMUA_Achr3G18670_001, GSMUA_Achr2G07040_001, GSMUA_Achr8G09340_001, GSMUA_Achr4G07440_001, GSMUA_Achr3G30460_001, GSMUA_Achr9G11950_001, GSMUA_Achr4G05710_001,
GSMUA_Achr6G26800_001, GSMUA_Achr1G10950_001, GSMUA_Achr8G34050_001, GSMUA_Achr10G19560_001, GSMUA_Achr11G04720_001, GSMUA_Achr9G30760_001, GSMUA_Achr11G15480_001, GSMUA_Achr5G29260_001, GSMUA_Achr7G13040_001, GSMUA_Achr7G02790_001, GSMUA_Achr2G16410_001, GSMUA_AchrUn_randomG24720_001, GSMUA_Achr7G02260_001, GSMUA_Achr7G00260_001, GSMUA_Achr3G02980_001, GSMUA_Achr7G09590_001, GSMUA_Achr6G23240_001, GSMUA_AchrUn_randomG10900_001, GSMUA_Achr6G29660_001, GSMUA_Achr5G03560_001, GSMUA_Achr11G19530_001, GSMUA_Achr5G25620_001, GSMUA_Achr9G29030_001, GSMUA_Achr3G31480_001, GSMUA_AchrUn_randomG15330_001,
GSMUA_AchrUn_randomG00820_001, GSMUA_Achr5G03210_001, GSMUA_Achr1G25410_001, GSMUA_Achr10G10380_001, GSMUA_Achr1G04890_001, GSMUA_Achr2G08880_001, GSMUA_Achr6G09070_001, GSMUA_Achr4G04380_001, GSMUA_Achr4G03970_001, GSMUA_Achr10G07890_001, GSMUA_Achr5G25530_001, GSMUA_Achr8G00690_001, GSMUA_Achr9G03250_001, GSMUA_Achr4G03130_001, GSMUA_Achr7G27140_001, GSMUA_Achr1G04760_001, GSMUA_Achr4G18040_001, GSMUA_Achr3G23580_001, GSMUA_Achr3G24140_001, GSMUA_Achr8G16910_001, GSMUA_Achr4G30890_001, GSMUA_Achr1G05730_001, GSMUA_Achr5G25810_001, GSMUA_AchrUn_randomG04190_001, GSMUA_Achr9G18270_001,
GSMUA_Achr7G11330_001, GSMUA_Achr5G11670_001, GSMUA_Achr8G06330_001, GSMUA_Achr8G18970_001, GSMUA_Achr2G20400_001, GSMUA_Achr5G11470_001, GSMUA_Achr3G11030_001, GSMUA_Achr10G18080_001, GSMUA_Achr6G08190_001, GSMUA_Achr6G17570_001, GSMUA_AchrUn_randomG02710_001, GSMUA_Achr11G26290_001, GSMUA_Achr10G01970_001, GSMUA_Achr3G04590_001, GSMUA_Achr5G28560_001, GSMUA_Achr10G11200_001, GSMUA_Achr6G03390_001, GSMUA_Achr3G18340_001, GSMUA_Achr11G10740_001, GSMUA_Achr1G14630_001, GSMUA_Achr10G20130_001, GSMUA_Achr4G08290_001, GSMUA_Achr9G06900_001, GSMUA_Achr6G24060_001, GSMUA_Achr9G02290_001,
GSMUA_Achr6G05180_001, GSMUA_Achr8G31210_001, GSMUA_Achr4G13650_001, GSMUA_Achr9G14620_001, GSMUA_AchrUn_randomG13200_001, GSMUA_Achr8G07980_001, GSMUA_Achr3G02990_001, GSMUA_AchrUn_randomG03803_001, GSMUA_Achr11G01480_001, GSMUA_Achr1G10840_001, GSMUA_Achr4G06930_001, GSMUA_Achr5G25360_001, GSMUA_Achr7G02740_001, GSMUA_Achr8G23890_001, GSMUA_Achr3G17440_001, GSMUA_Achr2G00930_001, GSMUA_Achr10G13160_001, GSMUA_Achr11G21110_001, GSMUA_Achr5G12670_001, GSMUA_Achr10G01080_001, GSMUA_Achr3G16180_001, GSMUA_Achr11G18990_001, GSMUA_Achr9G10360_001, GSMUA_Achr4G12000_001, GSMUA_Achr2G21310_001,
GSMUA_Achr7G27600_001, GSMUA_Achr9G03410_001, GSMUA_Achr3G24660_001, GSMUA_Achr4G03460_001, GSMUA_Achr4G02480_001, GSMUA_Achr4G08060_001, GSMUA_Achr9G30940_001, GSMUA_Achr10G09600_001, GSMUA_AchrUn_randomG27420_001, GSMUA_Achr8G27140_001, GSMUA_AchrUn_randomG15850_001, GSMUA_Achr5G25070_001, GSMUA_Achr5G20080_001, GSMUA_Achr6G15930_001, GSMUA_Achr10G30720_001, GSMUA_Achr10G03680_001, GSMUA_Achr7G00790_001, GSMUA_Achr4G21940_001, GSMUA_Achr7G10360_001, GSMUA_AchrUn_randomG21520_001, GSMUA_Achr7G08110_001, GSMUA_Achr4G03520_001, GSMUA_Achr3G13270_001, GSMUA_Achr6G06150_001, GSMUA_Achr4G08070_001,
GSMUA_Achr2G15650_001, GSMUA_Achr8G18240_001, GSMUA_Achr3G07133_001, GSMUA_Achr5G04130_001, GSMUA_Achr4G25970_001, GSMUA_Achr8G30120_001, GSMUA_Achr6G09720_001, GSMUA_Achr8G02240_001, GSMUA_Achr2G11010_001, GSMUA_Achr10G01730_001, GSMUA_Achr5G05180_001, GSMUA_Achr1G17460_001, GSMUA_Achr11G05350_001, GSMUA_AchrUn_randomG24520_001, GSMUA_AchrUn_randomG04820_001, GSMUA_Achr3G03150_001, GSMUA_Achr5G00400_001, GSMUA_Achr7G07960_001, GSMUA_Achr1G08620_001, GSMUA_Achr1G00870_001, GSMUA_Achr3G17130_001, GSMUA_Achr6G01080_001, GSMUA_Achr1G24260_001, GSMUA_Achr11G09540_001, GSMUA_Achr5G05350_001,
GSMUA_Achr7G23620_001, GSMUA_Achr7G22882_001, GSMUA_Achr10G04670_001, GSMUA_Achr7G19520_001, GSMUA_Achr7G26700_001, GSMUA_Achr7G26030_001, GSMUA_Achr10G30670_001, GSMUA_Achr10G00790_001, GSMUA_Achr5G08590_001, GSMUA_Achr7G22680_001, GSMUA_Achr9G14510_001, GSMUA_Achr7G21980_001, GSMUA_Achr9G29380_001, GSMUA_AchrUn_randomG02790_001, GSMUA_Achr7G04330_001, GSMUA_Achr7G04920_001, GSMUA_Achr9G28102_001, GSMUA_Achr8G20480_001, GSMUA_Achr1G18380_001, GSMUA_Achr5G17700_001, GSMUA_Achr4G22370_001, GSMUA_Achr6G06570_001, GSMUA_Achr10G18640_001, GSMUA_Achr4G06360_001, GSMUA_Achr10G21490_001,
GSMUA_Achr6G09940_001, GSMUA_Achr4G12180_001, GSMUA_Achr7G02060_001, GSMUA_Achr4G18840_001, GSMUA_Achr6G35290_001, GSMUA_Achr7G11740_001, GSMUA_Achr2G11210_001, GSMUA_Achr7G24920_001, GSMUA_Achr8G15340_001, GSMUA_Achr9G08110_001, GSMUA_Achr8G30240_001, GSMUA_Achr4G18580_001, GSMUA_Achr8G31190_001, GSMUA_Achr9G04490_001, GSMUA_Achr8G27820_001, GSMUA_Achr4G26050_001, GSMUA_Achr10G31220_001, GSMUA_Achr5G08910_001, GSMUA_Achr8G02000_001, GSMUA_Achr2G20090_001, GSMUA_Achr10G29840_001, GSMUA_Achr4G16060_001, GSMUA_AchrUn_randomG21720_001, GSMUA_Achr1G23430_001, GSMUA_Achr4G11530_001,
GSMUA_Achr2G13660_001, GSMUA_AchrUn_randomG07860_001, GSMUA_Achr10G00930_001, GSMUA_Achr10G05512_001, GSMUA_Achr9G06780_001, GSMUA_Achr2G20250_001, GSMUA_Achr11G15430_001, GSMUA_Achr11G17370_001, GSMUA_Achr1G19730_001, GSMUA_AchrUn_randomG24082_001, GSMUA_Achr5G15600_001, GSMUA_Achr1G14680_001, GSMUA_Achr6G21320_001, GSMUA_Achr6G24400_001, GSMUA_AchrUn_randomG04410_001, GSMUA_Achr11G22430_001, GSMUA_Achr5G03700_001, GSMUA_Achr3G04550_001, GSMUA_Achr4G19230_001, GSMUA_Achr6G05722_001, GSMUA_Achr2G19740_001, GSMUA_AchrUn_randomG04160_001, GSMUA_Achr5G02030_001, GSMUA_Achr8G19580_001, GSMUA_Achr7G20640_001,
GSMUA_Achr5G01230_001, GSMUA_Achr7G05300_001, GSMUA_Achr5G08740_001, GSMUA_Achr8G00480_001, GSMUA_Achr6G21040_001, GSMUA_Achr1G18950_001, GSMUA_Achr2G12470_001, GSMUA_Achr4G21760_001, GSMUA_Achr5G14100_001, GSMUA_Achr8G10460_001, GSMUA_Achr7G20840_001, GSMUA_Achr8G16820_001, GSMUA_Achr8G05420_001, GSMUA_Achr5G21890_001, GSMUA_Achr4G23770_001, GSMUA_Achr10G01580_001, GSMUA_Achr10G15980_001, GSMUA_Achr1G19660_001, GSMUA_AchrUn_randomG08590_001, GSMUA_Achr2G12683_001, GSMUA_Achr1G13090_001, GSMUA_Achr8G33780_001, GSMUA_Achr6G32350_001, GSMUA_Achr6G15010_001, GSMUA_Achr10G28490_001,
GSMUA_Achr1G08040_001, GSMUA_Achr8G03020_001, GSMUA_Achr9G31030_001, GSMUA_Achr9G30500_001, GSMUA_Achr6G22560_001, GSMUA_Achr4G20390_001, GSMUA_Achr1G17050_001, GSMUA_Achr3G01520_001, GSMUA_Achr10G14330_001, GSMUA_Achr5G02650_001, GSMUA_Achr3G08830_001, GSMUA_Achr4G11950_001, GSMUA_Achr6G08712_001, GSMUA_Achr1G19370_001, GSMUA_Achr3G16400_001, GSMUA_Achr4G17890_001, GSMUA_Achr6G08850_001, GSMUA_Achr11G18420_001, GSMUA_Achr7G09360_001, GSMUA_Achr10G08960_001, GSMUA_Achr1G26670_001, GSMUA_Achr1G02990_001, GSMUA_Achr10G21260_001, GSMUA_Achr4G16450_001, GSMUA_Achr1G21860_001,
GSMUA_Achr9G11260_001, GSMUA_Achr5G12570_001, GSMUA_Achr3G09420_001, GSMUA_Achr6G08720_001, GSMUA_AchrUn_randomG28180_001, GSMUA_Achr3G07790_001, GSMUA_Achr8G27060_001, GSMUA_Achr5G23660_001, GSMUA_Achr1G26030_001, GSMUA_Achr4G14080_001, GSMUA_Achr7G16900_001, GSMUA_AchrUn_randomG28030_001, GSMUA_Achr11G21480_001, GSMUA_Achr4G32060_001, GSMUA_Achr1G21940_001, GSMUA_Achr11G01690_001, GSMUA_Achr5G19520_001, GSMUA_Achr1G18080_001, GSMUA_Achr5G25930_001, GSMUA_Achr1G12480_001, GSMUA_Achr3G13300_001, GSMUA_Achr11G09040_001, GSMUA_Achr7G09320_001, GSMUA_Achr8G33100_001, GSMUA_Achr1G14310_001,
GSMUA_Achr9G03120_001, GSMUA_Achr6G01210_001, GSMUA_Achr5G20870_001, GSMUA_Achr9G21030_001, GSMUA_Achr6G06220_001, GSMUA_Achr4G33160_001, GSMUA_Achr10G08600_001, GSMUA_Achr3G18420_001, GSMUA_Achr8G01263_001, GSMUA_Achr3G00020_001, GSMUA_AchrUn_randomG09720_001, GSMUA_Achr3G27220_001, GSMUA_Achr5G14970_001, GSMUA_Achr5G15870_001, GSMUA_Achr3G19760_001, GSMUA_Achr9G09220_001, GSMUA_Achr10G05070_001, GSMUA_Achr8G04880_001, GSMUA_Achr6G30290_001, GSMUA_Achr6G24950_001, GSMUA_Achr6G09560_001, GSMUA_Achr6G24530_001, GSMUA_Achr2G22970_001, GSMUA_Achr5G07720_001, GSMUA_Achr5G29670_001,
GSMUA_Achr4G29310_001, GSMUA_Achr6G12500_001, GSMUA_AchrUn_randomG21630_001, GSMUA_Achr3G20930_001, GSMUA_Achr5G03540_001, GSMUA_Achr10G06750_001, GSMUA_Achr1G12170_001, GSMUA_Achr1G17590_001, GSMUA_Achr2G21290_001, GSMUA_Achr7G20380_001, GSMUA_Achr8G03680_001, GSMUA_Achr11G14630_001, GSMUA_Achr3G29540_001, GSMUA_Achr1G06000_001, GSMUA_Achr10G07000_001, GSMUA_Achr8G18210_001, GSMUA_AchrUn_randomG08860_001, GSMUA_Achr1G05890_001, GSMUA_Achr9G12860_001, GSMUA_Achr1G05300_001, GSMUA_Achr6G10992_001, GSMUA_Achr8G26500_001, GSMUA_Achr1G02783_001, GSMUA_Achr4G13130_001, GSMUA_Achr2G10590_001,
GSMUA_Achr6G22430_001, GSMUA_Achr4G21300_001, GSMUA_Achr9G00810_001, GSMUA_Achr5G27110_001, GSMUA_Achr4G06460_001, GSMUA_Achr4G10870_001, GSMUA_Achr11G04180_001, GSMUA_Achr5G02240_001, GSMUA_Achr10G06570_001, GSMUA_Achr5G01110_001, GSMUA_Achr4G02020_001, GSMUA_Achr1G26460_001, GSMUA_Achr3G07310_001, GSMUA_Achr3G00530_001, GSMUA_Achr5G17090_001, GSMUA_Achr3G19040_001, GSMUA_Achr3G09730_001, GSMUA_Achr4G28820_001, GSMUA_Achr7G08100_001, GSMUA_Achr5G21700_001, GSMUA_AchrUn_randomG09290_001, GSMUA_Achr10G21720_001, GSMUA_Achr1G07310_001, GSMUA_Achr4G30230_001, GSMUA_Achr6G24610_001,
GSMUA_Achr3G05330_001, GSMUA_Achr9G26500_001, GSMUA_Achr8G17010_001, GSMUA_AchrUn_randomG23740_001, GSMUA_Achr5G08080_001, GSMUA_Achr3G13250_001, GSMUA_Achr10G24670_001, GSMUA_AchrUn_randomG04600_001, GSMUA_Achr2G13990_001, GSMUA_Achr3G29470_001, GSMUA_Achr8G30310_001, GSMUA_Achr2G21800_001, GSMUA_Achr10G19750_001, GSMUA_AchrUn_randomG00210_001, GSMUA_Achr8G25980_001, GSMUA_Achr4G22130_001, GSMUA_Achr7G25510_001, GSMUA_Achr10G26020_001, GSMUA_Achr6G23780_001, GSMUA_Achr5G00090_001, GSMUA_Achr10G28110_001, GSMUA_AchrUn_randomG04180_001, GSMUA_Achr8G23770_001, GSMUA_Achr9G13760_001, GSMUA_Achr8G10520_001,
GSMUA_Achr10G26840_001, GSMUA_Achr6G11800_001, GSMUA_Achr2G07310_001, GSMUA_Achr6G06400_001, GSMUA_Achr4G17320_001, GSMUA_Achr7G16010_001, GSMUA_Achr5G04550_001, GSMUA_Achr10G15820_001, GSMUA_Achr5G12740_001, GSMUA_AchrUn_randomG17800_001, GSMUA_Achr6G13400_001, GSMUA_Achr11G03770_001, GSMUA_Achr3G18130_001, GSMUA_Achr1G08020_001, GSMUA_Achr6G27550_001, GSMUA_Achr5G12760_001, GSMUA_Achr11G04260_001, GSMUA_Achr5G17320_001, GSMUA_Achr5G24220_001, GSMUA_Achr11G07630_001, GSMUA_Achr4G19120_001, GSMUA_AchrUn_randomG28820_001, GSMUA_Achr5G04890_001, GSMUA_AchrUn_randomG13500_001, GSMUA_Achr5G27030_001,
GSMUA_Achr11G13970_001, GSMUA_Achr4G22820_001, GSMUA_Achr2G18250_001, GSMUA_Achr6G18660_001, GSMUA_Achr8G05410_001, GSMUA_Achr6G09590_001, GSMUA_Achr5G29010_001, GSMUA_Achr8G17620_001, GSMUA_Achr7G11640_001, GSMUA_Achr3G28010_001, GSMUA_Achr8G04040_001, GSMUA_Achr9G09360_001, GSMUA_Achr6G21930_001, GSMUA_Achr10G24100_001, GSMUA_Achr9G14860_001, GSMUA_Achr11G23480_001, GSMUA_Achr3G19260_001, GSMUA_Achr6G26190_001, GSMUA_Achr7G16000_001, GSMUA_Achr1G03040_001, GSMUA_Achr10G03550_001, GSMUA_AchrUn_randomG05500_001, GSMUA_Achr1G08830_001, GSMUA_Achr5G10380_001, GSMUA_Achr8G23690_001,
GSMUA_Achr4G16230_001, GSMUA_Achr1G21000_001, GSMUA_Achr3G10070_001, GSMUA_Achr2G11310_001, GSMUA_Achr1G21300_001, GSMUA_Achr2G22280_001, GSMUA_Achr6G08600_001, GSMUA_Achr8G02270_001, GSMUA_Achr8G03530_001, GSMUA_Achr4G25610_001, GSMUA_Achr8G22860_001, GSMUA_Achr5G26542_001, GSMUA_AchrUn_randomG06402_001, GSMUA_Achr10G17840_001, GSMUA_Achr10G06620_001, GSMUA_Achr4G09040_001, GSMUA_Achr3G12890_001, GSMUA_Achr2G20340_001, GSMUA_Achr1G07090_001, GSMUA_Achr8G30850_001, GSMUA_Achr1G17150_001, GSMUA_Achr5G25910_001, GSMUA_Achr6G07930_001, GSMUA_Achr9G21830_001, GSMUA_Achr7G14280_001,
GSMUA_Achr7G23850_001, GSMUA_AchrUn_randomG13130_001, GSMUA_Achr10G18220_001, GSMUA_Achr11G11920_001, GSMUA_Achr6G02500_001, GSMUA_AchrUn_randomG28640_001, GSMUA_Achr11G15720_001, GSMUA_Achr6G07530_001, GSMUA_AchrUn_randomG21272_001, GSMUA_Achr4G15280_001, GSMUA_AchrUn_randomG19802_001, GSMUA_Achr10G12420_001, GSMUA_Achr10G17010_001, GSMUA_Achr4G05530_001, GSMUA_Achr11G07380_001, GSMUA_Achr1G06620_001, GSMUA_Achr8G05460_001, GSMUA_Achr5G28390_001, GSMUA_Achr5G09380_001, GSMUA_Achr1G19630_001, GSMUA_Achr5G15660_001, GSMUA_Achr5G01090_001, GSMUA_Achr7G24770_001, GSMUA_Achr10G15520_001, GSMUA_Achr6G23980_001,
GSMUA_Achr6G08120_001, GSMUA_Achr10G18470_001, GSMUA_Achr7G24790_001, GSMUA_Achr9G13300_001, GSMUA_Achr3G05340_001, GSMUA_Achr3G14600_001, GSMUA_Achr5G11200_001, GSMUA_Achr9G28180_001, GSMUA_Achr7G02440_001, GSMUA_Achr11G10760_001, GSMUA_Achr10G24150_001, GSMUA_Achr4G02470_001, GSMUA_Achr2G05170_001, GSMUA_Achr11G00190_001, GSMUA_Achr3G18440_001, GSMUA_Achr3G13910_001, GSMUA_Achr1G26760_001, GSMUA_Achr2G12270_001, GSMUA_Achr8G24400_001, GSMUA_Achr8G01540_001, GSMUA_Achr11G08630_001, GSMUA_Achr9G14930_001, GSMUA_Achr6G25340_001, GSMUA_Achr10G29440_001, GSMUA_Achr8G05730_001,
GSMUA_Achr1G18200_001, GSMUA_Achr4G03680_001, GSMUA_Achr10G28170_001, GSMUA_Achr5G01530_001, GSMUA_Achr3G19540_001, GSMUA_Achr9G14530_001, GSMUA_Achr7G23630_001, GSMUA_Achr10G14250_001, GSMUA_Achr7G00230_001, GSMUA_Achr7G16070_001, GSMUA_Achr3G01470_001, GSMUA_Achr5G17490_001, GSMUA_Achr5G10060_001, GSMUA_Achr5G17840_001, GSMUA_Achr8G05270_001, GSMUA_Achr7G09430_001, GSMUA_Achr11G08190_001, GSMUA_Achr9G15960_001, GSMUA_Achr5G11720_001, GSMUA_Achr3G20100_001, GSMUA_Achr4G24540_001, GSMUA_Achr4G05540_001, GSMUA_Achr1G08590_001, GSMUA_Achr8G19640_001, GSMUA_Achr3G04460_001,
GSMUA_Achr11G06710_001, GSMUA_Achr9G15980_001, GSMUA_Achr9G03480_001, GSMUA_Achr7G15530_001, GSMUA_Achr8G05490_001, GSMUA_Achr2G03190_001, GSMUA_Achr7G06600_001, GSMUA_Achr8G12100_001, GSMUA_AchrUn_randomG15490_001, GSMUA_Achr9G26160_001, GSMUA_Achr8G06880_001, GSMUA_Achr4G20980_001, GSMUA_Achr1G13830_001, GSMUA_Achr6G04200_001, GSMUA_Achr5G03870_001, GSMUA_Achr1G11950_001, GSMUA_Achr8G09640_001, GSMUA_Achr1G09890_001, GSMUA_Achr10G25840_001, GSMUA_Achr11G14850_001, GSMUA_Achr8G14610_001, GSMUA_AchrUn_randomG15520_001, GSMUA_AchrUn_randomG22510_001, GSMUA_Achr8G11070_001, GSMUA_Achr5G22240_001,
GSMUA_Achr5G08630_001, GSMUA_Achr3G13870_001, GSMUA_Achr5G19160_001, GSMUA_Achr4G24590_001, GSMUA_Achr7G27120_001, GSMUA_Achr9G04460_001, GSMUA_Achr5G05970_001, GSMUA_AchrUn_randomG10710_001, GSMUA_Achr9G02010_001, GSMUA_Achr10G00470_001, GSMUA_Achr11G22780_001, GSMUA_Achr2G13093_001, GSMUA_Achr1G08490_001, GSMUA_Achr2G06150_001, GSMUA_Achr2G02740_001, GSMUA_Achr8G25880_001, GSMUA_Achr9G00770_001, GSMUA_Achr7G07300_001, GSMUA_Achr9G21090_001, GSMUA_Achr9G23100_001, GSMUA_Achr7G14810_001, GSMUA_Achr10G11150_001, GSMUA_Achr6G24570_001, GSMUA_Achr10G20580_001, GSMUA_Achr10G27870_001,
GSMUA_Achr9G07880_001, GSMUA_Achr2G11860_001, GSMUA_Achr6G02670_001, GSMUA_Achr3G30430_001, GSMUA_Achr9G06410_001, GSMUA_Achr3G15530_001, GSMUA_Achr8G30680_001, GSMUA_Achr10G09040_001, GSMUA_Achr9G12160_001, GSMUA_Achr11G14710_001, GSMUA_Achr2G07160_001, GSMUA_Achr5G12420_001, GSMUA_Achr3G25140_001, GSMUA_Achr4G11520_001, GSMUA_Achr5G02310_001, GSMUA_Achr5G24110_001, GSMUA_Achr2G18200_001, GSMUA_Achr1G10083_001, GSMUA_Achr6G24440_001, GSMUA_Achr7G05410_001, GSMUA_Achr9G17720_001, GSMUA_Achr9G24900_001, GSMUA_AchrUn_randomG11900_001, GSMUA_Achr1G15950_001, GSMUA_Achr7G12850_001,
GSMUA_Achr7G01920_001, GSMUA_Achr5G10330_001, GSMUA_Achr4G09060_001, GSMUA_Achr11G10250_001, GSMUA_Achr4G30950_001, GSMUA_Achr7G26260_001, GSMUA_Achr7G00080_001, GSMUA_Achr6G28900_001, GSMUA_Achr4G01580_001, GSMUA_Achr8G23930_001, GSMUA_AchrUn_randomG01110_001, GSMUA_Achr1G01330_001, GSMUA_Achr5G18710_001, GSMUA_Achr4G12500_001, GSMUA_Achr3G18140_001, GSMUA_Achr6G11980_001, GSMUA_Achr4G05610_001, GSMUA_AchrUn_randomG15040_001, GSMUA_Achr8G12170_001, GSMUA_Achr9G22340_001, GSMUA_Achr2G20000_001, GSMUA_Achr11G02910_001, GSMUA_Achr11G23860_001, GSMUA_Achr8G09080_001, GSMUA_Achr7G13930_001,
GSMUA_Achr9G03270_001, GSMUA_Achr9G19070_001, GSMUA_Achr4G08280_001, GSMUA_Achr10G10760_001, GSMUA_Achr7G05420_001, GSMUA_Achr8G05000_001, GSMUA_Achr11G10940_001, GSMUA_Achr11G12750_001, GSMUA_Achr1G01750_001, GSMUA_Achr4G08790_001, GSMUA_Achr5G24820_001, GSMUA_Achr8G33510_001, GSMUA_Achr6G30960_001, GSMUA_Achr2G21120_001, GSMUA_Achr4G04450_001, GSMUA_Achr10G15140_001, GSMUA_Achr9G08690_001, GSMUA_Achr1G22230_001, GSMUA_Achr4G13330_001, GSMUA_AchrUn_randomG20960_001, GSMUA_Achr5G03670_001, GSMUA_Achr8G12420_001, GSMUA_Achr2G10190_001, GSMUA_Achr6G28200_001, GSMUA_Achr4G28280_001,
GSMUA_Achr7G09130_001, GSMUA_Achr4G07000_001, GSMUA_Achr3G26010_001, GSMUA_Achr2G06770_001, GSMUA_Achr7G12710_001, GSMUA_Achr1G20810_001, GSMUA_Achr1G06910_001, GSMUA_Achr11G12380_001, GSMUA_Achr5G01310_001, GSMUA_Achr3G10820_001, GSMUA_Achr9G11090_001, GSMUA_Achr1G06710_001, GSMUA_AchrUn_randomG12090_001, GSMUA_Achr1G14800_001, GSMUA_Achr1G05040_001, GSMUA_AchrUn_randomG05750_001, GSMUA_Achr6G18010_001, GSMUA_Achr10G14810_001, GSMUA_Achr9G23890_001, GSMUA_Achr10G28950_001, GSMUA_Achr10G17220_001, GSMUA_Achr9G03560_001, GSMUA_Achr10G27530_001, GSMUA_Achr6G03220_001, GSMUA_Achr6G02860_001,
GSMUA_Achr1G01800_001, GSMUA_Achr4G14740_001, GSMUA_Achr4G16860_001, GSMUA_Achr1G20640_001, GSMUA_Achr1G14312_001, GSMUA_Achr11G26000_001, GSMUA_Achr1G10770_001, GSMUA_Achr3G23210_001, GSMUA_Achr10G02240_001, GSMUA_Achr5G08720_001, GSMUA_Achr8G00430_001, GSMUA_Achr5G05360_001, GSMUA_Achr5G08010_001, GSMUA_Achr4G12910_001, GSMUA_Achr7G03670_001, GSMUA_Achr1G02140_001, GSMUA_Achr2G22580_001, GSMUA_Achr8G17410_001, GSMUA_Achr7G18450_001, GSMUA_Achr11G25320_001, GSMUA_Achr10G16160_001, GSMUA_Achr7G01150_001, GSMUA_Achr6G31770_001, GSMUA_Achr3G01670_001, GSMUA_Achr10G08440_001,
GSMUA_Achr8G16370_001, GSMUA_Achr4G25930_001, GSMUA_Achr3G00970_001, GSMUA_Achr4G10950_001, GSMUA_Achr3G23880_001, GSMUA_Achr8G09580_001, GSMUA_Achr5G28620_001, GSMUA_AchrUn_randomG10772_001, GSMUA_Achr5G03490_001, GSMUA_Achr7G00640_001, GSMUA_Achr2G14100_001, GSMUA_Achr10G09730_001, GSMUA_Achr4G23690_001, GSMUA_Achr8G01030_001, GSMUA_Achr5G08850_001, GSMUA_Achr5G15260_001, GSMUA_Achr9G21420_001, GSMUA_Achr10G06460_001, GSMUA_Achr6G04040_001, GSMUA_Achr3G17660_001, GSMUA_AchrUn_randomG14890_001, GSMUA_Achr5G21960_001, GSMUA_Achr5G26180_001, GSMUA_Achr6G36270_001, GSMUA_Achr3G19520_001,
GSMUA_Achr3G17350_001, GSMUA_AchrUn_randomG01760_001, GSMUA_Achr4G30120_001, GSMUA_AchrUn_randomG11030_001, GSMUA_Achr7G13580_001, GSMUA_Achr11G01490_001, GSMUA_Achr3G10050_001, GSMUA_Achr2G17320_001, GSMUA_Achr6G18750_001, GSMUA_Achr6G26510_001, GSMUA_AchrUn_randomG18820_001, GSMUA_Achr2G00520_001, GSMUA_Achr5G11880_001, GSMUA_Achr4G32080_001, GSMUA_AchrUn_randomG14130_001, GSMUA_Achr1G20530_001, GSMUA_Achr3G02260_001, GSMUA_Achr8G08730_001, GSMUA_Achr8G25650_001, GSMUA_AchrUn_randomG27010_001, GSMUA_Achr5G20440_001, GSMUA_Achr6G20760_001, GSMUA_Achr11G18120_001, GSMUA_Achr10G17470_001, GSMUA_Achr3G24950_001,
GSMUA_AchrUn_randomG25590_001, GSMUA_Achr1G25750_001, GSMUA_Achr3G01580_001, GSMUA_Achr3G21120_001, GSMUA_Achr9G12300_001, GSMUA_Achr5G05230_001, GSMUA_AchrUn_randomG22380_001, GSMUA_Achr2G14050_001, GSMUA_Achr4G30170_001, GSMUA_Achr11G23100_001, GSMUA_Achr6G28030_001, GSMUA_Achr3G17900_001, GSMUA_Achr4G06410_001, GSMUA_Achr2G09240_001, GSMUA_Achr4G11980_001, GSMUA_Achr8G17310_001, GSMUA_Achr9G02370_001, GSMUA_Achr6G23500_001, GSMUA_Achr7G06580_001, GSMUA_Achr7G07900_001, GSMUA_Achr8G10410_001, GSMUA_Achr7G14440_001, GSMUA_Achr4G18270_001, GSMUA_Achr11G00540_001, GSMUA_Achr11G23550_001,
GSMUA_Achr1G09860_001, GSMUA_Achr6G33490_001, GSMUA_Achr7G18020_001, GSMUA_Achr2G09440_001, GSMUA_Achr4G07580_001, GSMUA_Achr3G16260_001, GSMUA_Achr5G10990_001, GSMUA_Achr3G04910_001, GSMUA_Achr3G19110_001, GSMUA_Achr10G05870_001, GSMUA_Achr5G06630_001, GSMUA_Achr10G28450_001, GSMUA_Achr9G19940_001, GSMUA_Achr4G33630_001, GSMUA_Achr11G13520_001, GSMUA_Achr6G26440_001, GSMUA_Achr6G36640_001, GSMUA_Achr7G24440_001, GSMUA_Achr10G14100_001, GSMUA_Achr7G04740_001, GSMUA_Achr1G23540_001, GSMUA_Achr5G14660_001, GSMUA_Achr11G03230_001, GSMUA_Achr11G05070_001, GSMUA_Achr10G10430_001,
GSMUA_Achr1G08970_001, GSMUA_Achr1G02460_001, GSMUA_Achr6G29950_001, GSMUA_Achr9G05170_001, GSMUA_Achr9G00160_001, GSMUA_Achr8G33980_001, GSMUA_Achr6G20740_001, GSMUA_Achr3G04390_001, GSMUA_Achr3G18930_001, GSMUA_Achr8G21080_001, GSMUA_Achr3G26130_001, GSMUA_Achr4G13730_001, GSMUA_Achr10G14340_001, GSMUA_Achr2G17370_001, GSMUA_Achr4G33513_001, GSMUA_Achr7G05740_001, GSMUA_Achr4G25420_001, GSMUA_Achr4G23020_001, GSMUA_Achr8G05800_001, GSMUA_Achr9G03810_001, GSMUA_Achr10G05840_001, GSMUA_AchrUn_randomG07400_001, GSMUA_Achr6G34100_001, GSMUA_Achr3G01150_001, GSMUA_Achr2G22800_001,
GSMUA_Achr11G17470_001, GSMUA_Achr10G04680_001, GSMUA_Achr3G14660_001, GSMUA_Achr9G02630_001, GSMUA_AchrUn_randomG19080_001, GSMUA_Achr11G04240_001, GSMUA_Achr5G04800_001, GSMUA_Achr11G02500_001, GSMUA_Achr7G20770_001, GSMUA_Achr11G24870_001, GSMUA_Achr3G28430_001, GSMUA_Achr8G21330_001, GSMUA_Achr9G14390_001, GSMUA_Achr10G09490_001, GSMUA_Achr3G11690_001, GSMUA_AchrUn_randomG04010_001, GSMUA_Achr5G16490_001, GSMUA_AchrUn_randomG08310_001, GSMUA_Achr9G18530_001, GSMUA_Achr8G18820_001, GSMUA_Achr7G01560_001, GSMUA_Achr4G28720_001, GSMUA_Achr5G18150_001, GSMUA_Achr2G10230_001, GSMUA_Achr6G34700_001,
GSMUA_Achr8G34220_001, GSMUA_Achr5G19540_001, GSMUA_Achr10G06070_001, GSMUA_Achr2G08040_001, GSMUA_Achr3G29880_001, GSMUA_Achr5G04540_001, GSMUA_Achr6G11660_001, GSMUA_Achr11G04590_001, GSMUA_Achr5G00260_001, GSMUA_Achr1G12750_001, GSMUA_Achr9G17330_001, GSMUA_Achr10G24690_001, GSMUA_AchrUn_randomG17560_001, GSMUA_Achr8G33120_001, GSMUA_Achr6G07780_001, GSMUA_Achr3G18700_001, GSMUA_AchrUn_randomG22880_001, GSMUA_Achr1G08980_001, GSMUA_Achr5G18920_001, GSMUA_Achr3G02700_001, GSMUA_Achr3G03190_001, GSMUA_Achr10G29270_001, GSMUA_Achr1G17520_001, GSMUA_Achr8G23960_001, GSMUA_Achr4G03820_001,
GSMUA_Achr5G08530_001, GSMUA_Achr9G18860_001, GSMUA_Achr6G28570_001, GSMUA_AchrUn_randomG25620_001, GSMUA_Achr6G00780_001, GSMUA_Achr11G22053_001, GSMUA_Achr9G28520_001, GSMUA_Achr7G07120_001, GSMUA_Achr9G18360_001, GSMUA_Achr9G12630_001, GSMUA_Achr7G01570_001, GSMUA_Achr9G10220_001, GSMUA_Achr1G22190_001, GSMUA_Achr7G12110_001, GSMUA_Achr4G05370_001, GSMUA_Achr1G25830_001, GSMUA_Achr3G21790_001, GSMUA_Achr11G10690_001, GSMUA_AchrUn_randomG05240_001, GSMUA_Achr2G02310_001, GSMUA_Achr1G04940_001, GSMUA_AchrUn_randomG16270_001, GSMUA_Achr1G26570_001, GSMUA_Achr3G14190_001, GSMUA_Achr9G27010_001,
GSMUA_Achr1G27150_001, GSMUA_Achr3G22650_001, GSMUA_Achr8G03880_001, GSMUA_Achr3G32160_001, GSMUA_Achr9G23640_001, GSMUA_Achr6G31760_001, GSMUA_Achr3G17790_001, GSMUA_Achr1G18980_001, GSMUA_Achr1G09180_001, GSMUA_Achr5G01070_001, GSMUA_Achr8G07560_001, GSMUA_Achr6G02490_001, GSMUA_AchrUn_randomG02880_001, GSMUA_Achr5G19930_001, GSMUA_Achr10G11220_001, GSMUA_Achr2G09390_001, GSMUA_Achr1G20110_001, GSMUA_Achr5G06820_001, GSMUA_Achr6G18150_001, GSMUA_Achr8G19610_001, GSMUA_Achr5G02280_001, GSMUA_Achr10G29070_001, GSMUA_Achr5G27400_001, GSMUA_Achr11G02430_001, GSMUA_Achr11G06790_001,
GSMUA_Achr8G27450_001, GSMUA_Achr5G14430_001, GSMUA_Achr4G32000_001, GSMUA_Achr5G23620_001, GSMUA_Achr3G04080_001, GSMUA_Achr6G33250_001, GSMUA_Achr4G23180_001, GSMUA_Achr10G02980_001, GSMUA_Achr5G19170_001, GSMUA_Achr7G18190_001, GSMUA_Achr6G24410_001, GSMUA_Achr10G19420_001, GSMUA_Achr3G08240_001, GSMUA_Achr3G15210_001, GSMUA_Achr5G25740_001, GSMUA_Achr10G05720_001, GSMUA_Achr4G04630_001, GSMUA_Achr4G15020_001, GSMUA_Achr8G23900_001, GSMUA_Achr4G26080_001, GSMUA_Achr10G27090_001, GSMUA_Achr6G06740_001, GSMUA_Achr1G20290_001, GSMUA_Achr4G12580_001, GSMUA_Achr10G23440_001,
GSMUA_Achr6G12150_001, GSMUA_Achr6G27880_001, GSMUA_AchrUn_randomG05180_001, GSMUA_Achr5G01660_001, GSMUA_AchrUn_randomG24020_001, GSMUA_Achr9G05340_001, GSMUA_Achr1G01690_001, GSMUA_Achr5G05710_001, GSMUA_Achr3G31630_001, GSMUA_Achr8G04750_001, GSMUA_Achr8G22610_001, GSMUA_Achr10G01160_001, GSMUA_Achr3G16190_001, GSMUA_Achr11G22530_001, GSMUA_Achr1G06770_001, GSMUA_Achr2G19470_001, GSMUA_Achr8G25710_001, GSMUA_Achr5G26020_001, GSMUA_Achr3G23990_001, GSMUA_Achr10G27810_001, GSMUA_Achr3G06200_001, GSMUA_Achr6G28530_001, GSMUA_Achr6G21280_001, GSMUA_Achr6G02762_001, GSMUA_Achr4G25010_001,
GSMUA_Achr6G22680_001, GSMUA_Achr5G17720_001, GSMUA_Achr7G05430_001, GSMUA_Achr3G26600_001, GSMUA_Achr2G01310_001, GSMUA_Achr9G11530_001, GSMUA_Achr9G22420_001, GSMUA_Achr7G21030_001, GSMUA_Achr1G27790_001, GSMUA_Achr6G23800_001, GSMUA_Achr4G09880_001, GSMUA_Achr10G16010_001, GSMUA_Achr10G28900_001, GSMUA_Achr6G22740_001, GSMUA_Achr5G24262_001, GSMUA_Achr6G29390_001, GSMUA_Achr8G13550_001, GSMUA_AchrUn_randomG21210_001, GSMUA_Achr6G03890_001, GSMUA_Achr9G27320_001, GSMUA_Achr9G18140_001, GSMUA_Achr8G11760_001, GSMUA_Achr1G19990_001, GSMUA_Achr2G13880_001, GSMUA_Achr6G07050_001,
GSMUA_Achr3G11980_001, GSMUA_Achr11G19340_001, GSMUA_Achr11G19902_001, GSMUA_Achr9G06430_001, GSMUA_Achr5G22290_001, GSMUA_Achr10G25130_001, GSMUA_Achr2G21400_001, GSMUA_Achr1G13190_001, GSMUA_Achr2G03962_001, GSMUA_Achr5G26920_001, GSMUA_Achr9G09770_001, GSMUA_Achr6G36760_001, GSMUA_Achr5G26860_001, GSMUA_AchrUn_randomG00320_001, GSMUA_Achr8G14430_001, GSMUA_Achr11G21520_001, GSMUA_AchrUn_randomG07720_001, GSMUA_Achr8G11370_001, GSMUA_Achr1G11930_001, GSMUA_Achr7G07430_001, GSMUA_Achr5G26890_001, GSMUA_Achr10G11190_001, GSMUA_Achr5G21070_001, GSMUA_Achr6G15770_001, GSMUA_Achr7G22790_001,
GSMUA_Achr11G19580_001, GSMUA_Achr9G30040_001, GSMUA_Achr2G14740_001, GSMUA_Achr4G07340_001, GSMUA_Achr7G24880_001, GSMUA_Achr5G16140_001, GSMUA_Achr1G11574_001, GSMUA_Achr4G33450_001, GSMUA_Achr11G09030_001, GSMUA_Achr9G18800_001, GSMUA_AchrUn_randomG12220_001, GSMUA_Achr10G06550_001, GSMUA_Achr9G14350_001, GSMUA_Achr10G07650_001, GSMUA_Achr6G12780_001, GSMUA_Achr3G30130_001, GSMUA_Achr1G22320_001, GSMUA_Achr9G23120_001, GSMUA_Achr10G06060_001, GSMUA_Achr8G18920_001, GSMUA_Achr10G22150_001, GSMUA_Achr4G27123_001, GSMUA_Achr6G22540_001, GSMUA_Achr4G08810_001, GSMUA_Achr5G02690_001,
GSMUA_Achr6G06300_001, GSMUA_Achr2G15330_001, GSMUA_Achr9G14650_001, GSMUA_Achr5G07400_001, GSMUA_Achr9G29550_001, GSMUA_Achr10G06210_001, GSMUA_Achr6G24770_001, GSMUA_Achr4G09450_001, GSMUA_Achr10G26010_001, GSMUA_Achr5G24030_001, GSMUA_Achr6G32850_001, GSMUA_Achr6G02370_001, GSMUA_Achr7G01410_001, GSMUA_Achr8G17850_001, GSMUA_Achr11G22120_001, GSMUA_Achr11G10730_001, GSMUA_AchrUn_randomG03840_001, GSMUA_Achr11G16850_001, GSMUA_Achr9G04040_001, GSMUA_Achr9G08820_001, GSMUA_Achr4G02930_001, GSMUA_Achr4G18140_001, GSMUA_Achr1G26400_001, GSMUA_Achr8G26580_001, GSMUA_Achr11G07830_001,
GSMUA_Achr10G27880_001, GSMUA_Achr9G19470_001, GSMUA_Achr4G22380_001, GSMUA_Achr8G01330_001, GSMUA_Achr6G05332_001, GSMUA_Achr4G17500_001, GSMUA_Achr1G07430_001, GSMUA_Achr11G15870_001, GSMUA_Achr11G06160_001, GSMUA_Achr10G15500_001, GSMUA_Achr1G21070_001, GSMUA_Achr8G26610_001, GSMUA_Achr4G27000_001, GSMUA_Achr6G09440_001, GSMUA_Achr8G30780_001, GSMUA_Achr4G20100_001, GSMUA_Achr2G18630_001, GSMUA_Achr10G31120_001, GSMUA_Achr3G20680_001, GSMUA_Achr8G02590_001, GSMUA_Achr5G22250_001, GSMUA_Achr3G24610_001, GSMUA_Achr4G31930_001, GSMUA_Achr9G24120_001, GSMUA_Achr3G24630_001,
GSMUA_Achr4G08940_001, GSMUA_Achr7G16112_001, GSMUA_Achr2G03220_001, GSMUA_Achr10G31370_001, GSMUA_Achr8G23970_001, GSMUA_AchrUn_randomG16520_001, GSMUA_Achr6G16080_001, GSMUA_Achr10G21480_001, GSMUA_Achr10G20860_001, GSMUA_Achr7G22190_001, GSMUA_Achr11G13320_001, GSMUA_Achr4G01070_001, GSMUA_Achr5G07550_001, GSMUA_Achr7G21120_001, GSMUA_Achr7G00210_001, GSMUA_Achr2G12610_001, GSMUA_Achr11G25710_001, GSMUA_Achr7G18350_001, GSMUA_Achr1G28300_001, GSMUA_Achr8G27460_001, GSMUA_Achr10G01720_001, GSMUA_Achr6G35370_001, GSMUA_Achr9G30830_001, GSMUA_Achr8G09130_001, GSMUA_Achr5G04930_001,
GSMUA_Achr4G28440_001, GSMUA_Achr9G02830_001, GSMUA_Achr2G01580_001, GSMUA_Achr3G21470_001, GSMUA_Achr2G06820_001, GSMUA_Achr3G15560_001, GSMUA_Achr4G02750_001, GSMUA_Achr3G15290_001, GSMUA_Achr10G05060_001, GSMUA_Achr1G16870_001, GSMUA_Achr8G13610_001, GSMUA_Achr10G00380_001, GSMUA_Achr4G27460_001, GSMUA_Achr7G05130_001, GSMUA_AchrUn_randomG03470_001, GSMUA_Achr3G09350_001, GSMUA_Achr11G26500_001, GSMUA_Achr1G05740_001, GSMUA_Achr4G20740_001, GSMUA_Achr11G11150_001, GSMUA_Achr10G06080_001, GSMUA_Achr6G28100_001, GSMUA_Achr7G09640_001, GSMUA_Achr2G19070_001, GSMUA_Achr5G01590_001
